# Multi-process regulation > Programmed Cell Death (PCD) system > vacuole-mediated cell death > cysteine protease (XCP)

Organism: Solanum lycopersicum
Source: MapMan bin assignment (PLAZA 5.0)

Genes assigned to this bin (2):
- Solyc04g082710.4
- Solyc12g094700.3

Identifier: 27.2.4.4
Parent bin: Multi-process regulation > Programmed Cell Death (PCD) system > vacuole-mediated cell death
